A KEGG organism pathway
Organism: Haloplanus rallus (Prokaryotes > Archaea > Methanobacteriota > Haloplanus)
Derived from the reference map by orthology, which does not show that the pathway is active here.

## Reaction sequence 1 (genes listed for only part of it)
Step 1: Acetyl-CoA <=> Acetoacetyl-CoA. 2 Acetyl-CoA <=> CoA + Acetoacetyl-CoA (R00238, EC 2.3.1.9). Catalysed by acetyl-CoA C-acetyltransferase: EI982_06395, EI982_07250, EI982_12415.
Step 2: Acetoacetyl-CoA + Acetyl-CoA => (S)-3-Hydroxy-3-methylglutaryl-CoA. (S)-3-Hydroxy-3-methylglutaryl-CoA + CoA <=> Acetyl-CoA + H2O + Acetoacetyl-CoA (R01978, EC 2.3.3.10). Catalysed by hydroxymethylglutaryl-CoA synthase: EI982_16245.
Step 3: (S)-3-Hydroxy-3-methylglutaryl-CoA => Acetoacetate + Acetyl-CoA. Reaction R01360. No gene is listed for this step.
Step 4: Acetoacetate <=> (R)-3-Hydroxybutanoate. (R)-3-Hydroxybutanoate + NAD+ <=> Acetoacetate + NADH + H+ (R01361, EC 1.1.1.30). Catalysed by 3-hydroxybutyrate dehydrogenase: EI982_03570, EI982_04635.
Step 5: From the product of step 3: Acetoacetate => Acetone. Reaction R01366. No gene is listed for this step.

## Further reactions
  4-Aminobutanoate <=> Succinate semialdehyde. 4-Aminobutanoate + 2-Oxoglutarate <=> Succinate semialdehyde + L-Glutamate (R01648, EC 2.6.1.19). Catalysed by 4-aminobutyrate aminotransferase / (S)-3-amino-2-methylpropionate transaminase / 5-aminovalerate transaminase: EI982_12690.
  Propan-2-ol <=> Acetone. Propan-2-ol + NAD+ <=> Acetone + NADH + H+ (R10703, EC 1.1.1.-). Catalysed by NAD+-dependent secondary alcohol dehydrogenase Adh1: EI982_10035.
  Succinate <=> Fumarate. Quinone + Succinate <=> Hydroquinone + Fumarate (R02164, EC 1.3.5.1). Catalysed by succinate dehydrogenase flavoprotein subunit: EI982_05085, EI982_16010; succinate dehydrogenase iron-sulfur subunit: EI982_16015; succinate dehydrogenase cytochrome b subunit: sdhC (EI982_16025); succinate dehydrogenase membrane anchor subunit: EI982_16020.
  (R)-Malate <=> Pyruvate. (R)-Malate + NAD+ <=> Pyruvate + CO2 + NADH + H+ (R00215, EC 1.1.1.83). Catalysed by tartrate dehydrogenase/decarboxylase / D-malate dehydrogenase: EI982_09890.
  Pyruvate => (S)-2-Acetolactate. (S)-2-Acetolactate + CO2 <=> 2 Pyruvate (R00226, EC 2.2.1.6). Catalysed by acetolactate synthase I/II/III large subunit: ilvB (EI982_01500), ilvB (EI982_09035), EI982_10890; acetolactate synthase I/III small subunit: ilvN (EI982_01505).
  Pyruvate => Acetyl-CoA. 2 Reduced ferredoxin + Acetyl-CoA + CO2 + 2 H+ <=> 2 Oxidized ferredoxin + Pyruvate + CoA (R01196, EC 1.2.7.1, 1.2.7.11). Catalysed by pyruvate ferredoxin oxidoreductase alpha subunit: EI982_07085; pyruvate ferredoxin oxidoreductase beta subunit: EI982_07080; 2-oxoglutarate/2-oxoacid ferredoxin oxidoreductase subunit alpha: EI982_07510; 2-oxoglutarate/2-oxoacid ferredoxin oxidoreductase subunit beta: EI982_01175, EI982_07515.
  Crotonoyl-CoA <=> (S)-3-Hydroxybutanoyl-CoA. (S)-3-Hydroxybutanoyl-CoA <=> Crotonoyl-CoA + H2O (R03026, EC 4.2.1.150). Catalysed by short-chain-enoyl-CoA hydratase: EI982_17790.
  (S)-3-Hydroxybutanoyl-CoA <=> Acetoacetyl-CoA. (S)-3-Hydroxybutanoyl-CoA + NADP+ <=> Acetoacetyl-CoA + NADPH + H+ (R01976, EC 1.1.1.157). Catalysed by 3-hydroxybutyryl-CoA dehydrogenase: EI982_03050, EI982_03905.
  (R)-3-Hydroxybutanoyl-CoA <=> Crotonoyl-CoA. (R)-3-Hydroxybutanoyl-CoA <=> Crotonoyl-CoA + H2O (R03027, EC 4.2.1.55). Catalysed by 3-hydroxybutyryl-CoA dehydratase: EI982_06405.
  (R)-3-Hydroxybutanoyl-CoA <=> Poly-beta-hydroxybutyrate. n (R)-3-Hydroxybutanoyl-CoA <=> Poly-beta-hydroxybutyrate + n CoA (R04254, EC 2.3.1.304). Catalysed by poly[(R)-3-hydroxyalkanoate] polymerase subunit PhaC: phaC (EI982_06425); poly[(R)-3-hydroxyalkanoate] polymerase subunit PhaE: EI982_06420.
  Succinyl-CoA <=> Succinate. Succinyl-CoA + Acetate <=> Acetyl-CoA + Succinate (R10343, EC 2.8.3.18). Catalysed by succinyl-CoA:acetate CoA-transferase: EI982_05245.

The pathway described above: Butanoate metabolism - Haloplanus rallus
KEGG pathway hra00650
Class: Metabolism > Carbohydrate metabolism
